DUMP biosynthesis in Nocardioides luteus

Class: Pyrimidine metabolism. Proteins placed by automatic annotation (unreviewed entries).

Sub-pathway: dUMP from dCTP
Step 1 of 1: dCTP deaminase (dUMP-forming) (EC 3.5.4.30). Genes: dcd (UG56_021855, A0A1J4MZ85)
  dCTP + 2 H2O = dUMP + NH4(+) + diphosphate [RHEA:19205]

Sub-pathway: dUMP from dCTP (dUTP route)
Step 2 of 2: dUTP diphosphatase (EC 3.6.1.23). Genes: dut (UG56_000545, A0A1J4NB67)
  dUTP + H2O = dUMP + diphosphate + H(+) [RHEA:10248]
